Organism: Homo sapiens
Evidence: text mining, prediction, high-throughput screens or automatic expansion of pathway diagrams; not curated as such by hand

Text-mined or predicted regulation:
Transcription factors without a cited paper, each regulates transcription of [this gene product]: CTCF, ETS1, TFAP2C, VDR [PAZAR, DoRothEA confidence D]; E2F7 [ReMap, DoRothEA confidence D]

Target: PLD4
Identifier: Q96BZ4
Protein name: 5'-3' exonuclease PLD4